# Galactose metabolism - Corynebacterium variabile
KEGG pathway cva00052
Organism: Corynebacterium variabile (Prokaryotes > Bacteria > Actinomycetota > Corynebacterium)
Genes are placed on KEGG's reference pathway by orthology. The organism may not use every step.
Class: Metabolism > Carbohydrate metabolism

## Galactose degradation, Leloir pathway, galactose => alpha-D-glucose-1P (module M00632, complete in this genome)
1. D-Galactose <=> alpha-D-Galactose (R10619, EC 5.1.3.3). Catalysed by aldose 1-epimerase: CVAR_1259.
2. alpha-D-Galactose => alpha-D-Galactose 1-phosphate. ATP + alpha-D-Galactose <=> ADP + alpha-D-Galactose 1-phosphate (R01092, EC 2.7.1.6). Catalysed by galactokinase: CVAR_1263.
3. alpha-D-Galactose 1-phosphate + UDP-glucose <=> UDP-alpha-D-galactose + D-Glucose 1-phosphate. UDP-glucose + alpha-D-Galactose 1-phosphate <=> D-Glucose 1-phosphate + UDP-alpha-D-galactose (R00955, EC 2.7.7.12). Catalysed by UDPglucose--hexose-1-phosphate uridylyltransferase: CVAR_1262.
4. UDP-alpha-D-galactose <=> UDP-glucose. UDP-glucose <=> UDP-alpha-D-galactose (R00291, EC 5.1.3.2). Catalysed by UDP-glucose 4-epimerase: galE (CVAR_1589).

## Further reactions
- UDP-alpha-D-galactose <=> UDP-alpha-D-galactofuranose (R00505, EC 5.4.99.9). Catalysed by UDP-galactopyranose mutase: CVAR_0225.
- D-Tagatose 6-phosphate <=> D-Tagatose 1,6-bisphosphate. D-Tagatose 6-phosphate + ATP <=> D-Tagatose 1,6-bisphosphate + ADP (R03236, EC 2.7.1.11). Catalysed by ATP-dependent phosphofructokinase / diphosphate-dependent phosphofructokinase: pfkA (CVAR_1795).
- alpha-D-Glucose <=> alpha-D-Glucose 6-phosphate. ATP + alpha-D-Glucose <=> ADP + alpha-D-Glucose 6-phosphate (R01786, EC 2.7.1.2). Catalysed by glucokinase: glk (CVAR_1140).
- Sucrose => D-Glucose + D-Fructose. Sucrose + H2O <=> D-Fructose + D-Glucose (R00801, EC 3.2.1.20, 3.2.1.26). Catalysed by alpha-glucosidase: CVAR_0686; beta-fructofuranosidase: scrB (CVAR_1864).
- Raffinose => Melibiose. Raffinose + H2O <=> Melibiose + D-Fructose (R02410, EC 3.2.1.26). Catalysed by beta-fructofuranosidase: scrB.
- Stachyose => D-Gal alpha 1->6D-Gal alpha 1->6D-Glucose. Stachyose + H2O <=> D-Gal alpha 1->6D-Gal alpha 1->6D-Glucose + D-Fructose (R03635, EC 3.2.1.26). Catalysed by beta-fructofuranosidase: scrB.
- D-Glucose 1-phosphate <=> UDP-glucose. UTP + D-Glucose 1-phosphate <=> Diphosphate + UDP-glucose (R00289, EC 2.7.7.9). Catalysed by UTP--glucose-1-phosphate uridylyltransferase: CVAR_2068.

## Modules complete in this genome
- Galactose degradation, Leloir pathway, galactose => alpha-D-glucose-1P (M00632)
- UDP-Gal biosynthesis, Gal => UDP-Gal (M00554)
- UDP-Galf biosynthesis, UDP-Glc => UDP-Galf (M01004)
